Organism: Bacteroides stercoris. Proteins placed by automatic annotation (unreviewed entries).

Sub-pathway: 1-deoxy-D-xylulose 5-phosphate from D-glyceraldehyde 3-phosphate and pyruvate
Step 1 of 1: 1-deoxy-D-xylulose-5-phosphate synthase (EC 2.2.1.7). Genes: dxs_1 (AA415_00835, A0A108TAR3)
  D-glyceraldehyde 3-phosphate + pyruvate + H(+) = 1-deoxy-D-xylulose 5-phosphate + CO2 [RHEA:12605]

Not placed at a step:
Other members. Genes: dxs_2 (AA415_01590, A0A108T872)

Pathway: 1-deoxy-D-xylulose 5-phosphate biosynthesis (metabolic intermediate biosynthesis) in Bacteroides stercoris.
